Aminoacyl-tRNA biosynthesis in Ostreococcus tauri
Subsystem of Path2Models BMID000000140942, a genome-scale metabolic model of Ostreococcus tauri. It holds 26 reactions and 39 genes.
The model assigns no subsystems; reactions are grouped by the KEGG pathway of their KEGG reaction, so a group may be only a fragment of its pathway. Arrows are two-way because the pipeline did not curate directions.

1. 10-Formyltetrahydrofolate:L-methionyl-tRNA N-formyltransferase, EC 2.1.2.9
   (6S)-5,6,7,8-tetrahydrofolate + N-formylmethionyl-tRNA(fMet) <=> 10-formyltetrahydrofolate(2-) + Met-tRNA(Met)  (intracellular)
   Genes: OT_ostta14g01960 [Ot11g01750]
   KEGG R03940

2. L-Methionine:tRNAMet ligase (AMP-forming), EC 6.1.1.10
   H(+) + diphosphate(3-) + AMP + Met-tRNA(Met) <=> ATP + L-methionine zwitterion + tRNA(Met)  (intracellular)
   Genes: OT_ostta04g02650 [Ot04g02830]
   KEGG R03659

3. L-Cysteine:tRNA(Cys) ligase (AMP-forming), EC 6.1.1.16
   H(+) + ATP + L-cysteine zwitterion + tRNA(Cys) <=> diphosphate(3-) + AMP + L-cysteinyl-tRNA(Cys)  (intracellular)
   Genes: OT_ostta03g05145 [Ot03g05070] or OT_ostta10g00100 [Ot10g00100]
   KEGG R03650

4. L-glutamate:tRNA(Glu) ligase (AMP-forming), EC 6.1.1.17, 6.1.1.24
   ATP + L-glutamate + tRNA(Glu) <=> diphosphate(3-) + AMP + L-glutamyl-tRNA(Glu)  (intracellular)
   Genes: OT_ostta01g04150 [Ot01g04070] or OT_ostta01g04340 [Ot01g04250]
   KEGG R05578

5. Glu-tRNA(Gln):L-glutamine amido-ligase(ADP-forming), EC 6.3.5.7
   H2O + ATP + L-glutamine zwitterion + L-glutamyl-tRNA(Glu) <=> 2 H(+) + ADP + L-glutamate + Gln-tRNA(Gln) + phosphate  (intracellular)
   Genes: OT_ostta02g00900 [Ot02g01810]
   KEGG R03905

6. L-Glutamine:tRNA(Gln) ligase (AMP-forming), EC 6.1.1.18
   H(+) + diphosphate(3-) + AMP + Gln-tRNA(Gln) <=> ATP + L-glutamine zwitterion + tRNA(Gln)  (intracellular)
   Genes: OT_ostta01g01460 [Ot01g01580]
   KEGG R03652

7. Asp-tRNA(Asn):L-glutamine amido-ligase (ADP-forming), EC 6.3.5.6
   H2O + ATP + L-glutamine zwitterion + L-aspartyl-tRNA(Asn) <=> 2 H(+) + ADP + L-glutamate + Asn-tRNA(Asn) + phosphate  (intracellular)
   Genes: OT_ostta02g00900 [Ot02g01810]
   KEGG R04212

8. L-Asparagine:tRNA(Asn) ligase (AMP-forming), EC 6.1.1.22
   H(+) + diphosphate(3-) + AMP + Asn-tRNA(Asn) <=> L-asparagine zwitterion + ATP + tRNA(Asn)  (intracellular)
   Genes: OT_ostta11g02020 [Ot11g02200] or OT_ostta13g01580 [Ot13g01630]
   KEGG R03648

9. L-Isoleucine:tRNA(Ile) ligase (AMP-forming), EC 6.1.1.5
   H(+) + diphosphate(3-) + AMP + L-isoleucyl-tRNA(Ile) <=> L-isoleucine zwitterion + ATP + tRNA(Ile)  (intracellular)
   Genes: OT_ostta02g01970 [Ot02g03640] or OT_ostta04g00400 [Ot04g00470]
   KEGG R03656

10. L-Histidine:tRNA(His) ligase (AMP-forming), EC 6.1.1.21
   H(+) + diphosphate(3-) + AMP + L-histidyl-tRNA(His) <=> L-histidine zwitterion + ATP + tRNA(His)  (intracellular)
   Genes: OT_ostta11g03280 [Ot11g03490] or OT_ostta14g01075 [Ot14g01250]
   KEGG R03655

11. L-Phenylalanine:tRNA(Ala) ligase (AMP-forming), EC 6.1.1.20
   H(+) + diphosphate(3-) + AMP + L-phenylalanyl-tRNA(Phe) <=> ATP + tRNA(Phe) + L-phenylalanine  (intracellular)
   Genes: OT_ostta02g01790 [Ot02g03910] or OT_ostta09g01860 [Ot09g01820] or OT_ostta18g00480 [Ot18g00560]
   KEGG R03660

12. L-Arginine:tRNA(Arg) ligase (AMP-forming), EC 6.1.1.19
   2 H(+) + diphosphate(3-) + AMP + Arg-tRNA(Arg) <=> ATP + L-argininium(1+) + tRNA(Arg)  (intracellular)
   Genes: OT_ostta02g01140 [Ot02g02670]
   KEGG R03646

13. glycine:tRNA(Gly) ligase (AMP-forming), EC 6.1.1.14
   H(+) + diphosphate(3-) + AMP + glycyl-tRNA(Gly) <=> glycine + ATP + tRNA(Gly)  (intracellular)
   Genes: OT_ostta02g04600 [Ot02g07010] or OT_ostta07g02780 [Ot07g02640]
   KEGG R03654

14. L-Aspartate:tRNA(Asp) ligase (AMP-forming), EC 6.1.1.12, 6.1.1.23
   ATP + L-aspartate(1-) + tRNA(Asp) <=> diphosphate(3-) + AMP + L-aspartyl-tRNA(Asn)  (intracellular)
   Genes: OT_ostta08g03610 [Ot08g03540] or OT_ostta11g02560 [Ot11g02740]
   KEGG R05577

15. L-Serine:tRNA(Ser) ligase (AMP-forming), EC 6.1.1.11
   H(+) + diphosphate(3-) + AMP + L-seryl-tRNA(Ser) <=> ATP + L-serine + tRNA(Ser)  (intracellular)
   Genes: OT_ostta04g01610 [Ot04g01720]
   KEGG R03662

16. L-serine:tRNASec ligase (AMP-forming), EC 6.1.1.11
   H(+) + ATP + L-serine + tRNA(Sec) <=> diphosphate(3-) + AMP + L-seryl-tRNA(Sec)  (intracellular)
   Genes: OT_ostta04g01610 [Ot04g01720]
   KEGG R08218

17. L-Valine:tRNAVal ligase (AMP-forming), EC 6.1.1.9
   H(+) + diphosphate(3-) + AMP + L-valyl-tRNA(Val) <=> L-valine zwitterion + ATP + tRNA(Val)  (intracellular)
   Genes: OT_ostta03g02860 [Ot03g02880] or OT_ostta08g03770 [Ot08g03670]
   KEGG R03665

18. L-Alanine:tRNA(Ala) ligase (AMP-forming), EC 6.1.1.7
   H(+) + diphosphate(3-) + AMP + Ala-tRNA(Ala) <=> ATP + L-alanine zwitterion + tRNA(Ala)  (intracellular)
   Genes: OT_ostta04g04740 [Ot04g04960] or OT_ostta07g01880 [Ot07g01940]
   KEGG R03038

19. L-Lysine:tRNALys ligase (AMP-forming), EC 6.1.1.6
   H(+) + ATP + L-lysinium(1+) + MNXM95609 <=> diphosphate(3-) + AMP + L-lysyl-tRNA(Lys)  (intracellular)
   Genes: OT_ostta11g00980 [Ot11g01040] or OT_ostta14g01840 [Ot14g02180]
   KEGG R03658

20. L-Leucine:tRNA(Leu) ligase (AMP-forming), EC 6.1.1.4
   H(+) + diphosphate(3-) + AMP + Leu-tRNA(Leu) <=> L-leucine zwitterion + ATP + tRNA(Leu)  (intracellular)
   Genes: OT_ostta04g01660 [Ot04g01760] or OT_ostta06g00460 [Ot06g00560]
   KEGG R03657

21. L-Threonine:tRNA(Thr) ligase (AMP-forming), EC 6.1.1.3
   H(+) + diphosphate(3-) + AMP + L-threonyl-tRNA(Thr) <=> L-threonine zwitterion + ATP + tRNA(Thr)  (intracellular)
   Genes: OT_ostta07g00280 [Ot07g00270] or OT_ostta07g01260 [Ot07g01140]
   KEGG R03663

22. L-Tryptophan -tRNA(Trp) ligase (AMP-forming), EC 6.1.1.2
   H(+) + diphosphate(3-) + AMP + L-tryptophyl-tRNA(Trp) <=> ATP + tRNA(Trp) + L-tryptophan zwitterion  (intracellular)
   Genes: OT_ostta06g01790 [Ot06g01950]
   KEGG R03664

23. L-Tyrosine:tRNA(Tyr) ligase (AMP-forming), EC 6.1.1.1
   H(+) + diphosphate(3-) + AMP + L-tyrosyl-tRNA(Tyr) <=> ATP + L-tyrosine zwitterion + tRNA(Tyr)  (intracellular)
   Genes: OT_ostta02g02270 [Ot02g04300] or OT_ostta06g02920 [Ot06g03180]
   KEGG R02918

24. L-proline:tRNA(Pro) ligase (AMP-forming), EC 6.1.1.15
   H(+) + diphosphate(3-) + AMP + L-prolyl-tRNA(Pro) <=> L-proline + ATP + tRNA(Pro)  (intracellular)
   Genes: OT_ostta15g00620 [Ot15g00620]
   KEGG R03661

25. L-seryl-tRNA(Sec) kinase, EC 2.7.1.164
   ATP + L-seryl-tRNA(Sec) <=> O-Phosphoseryl-tRNA(Sec) + ADP  (intracellular)
   Genes: OT_ostta09g01900 [Ot09g01870]
   KEGG R08223

26. selenophosphate:O-phospho-L-seryl-tRNA(Sec) selenium transferase, EC 2.9.1.2
   selenophosphate + H2O + O-Phosphoseryl-tRNA(Sec) <=> 2 phosphate + L-selenocysteinyl-tRNA(Sec)  (intracellular)
   Genes: OT_ostta07g04600 [Ot07g04490]
   KEGG R08224